Pathway: Butanoate metabolism - Mucilaginibacter robiniae
KEGG pathway mrob00650
Organism: Mucilaginibacter robiniae (Prokaryotes > Bacteria > Bacteroidota > Mucilaginibacter)
Derived from the reference map by orthology, which does not show that the pathway is active here.
Class: Metabolism > Carbohydrate metabolism

Reactions
  Succinate semialdehyde => Succinate. Succinate semialdehyde + NAD+ + H2O <=> Succinate + NADH + H+ (R00713, EC 1.2.1.16). Catalysed by succinate-semialdehyde dehydrogenase / glutarate-semialdehyde dehydrogenase: HH214_01600.
  Succinate semialdehyde => Succinate. Succinate semialdehyde + NADP+ + H2O <=> Succinate + NADPH + H+ (R00714, EC 1.2.1.16, 1.2.1.79). Catalysed by succinate-semialdehyde dehydrogenase / glutarate-semialdehyde dehydrogenase: HH214_01600.
  Succinate <=> Fumarate. Quinone + Succinate <=> Hydroquinone + Fumarate (R02164, EC 1.3.5.1). Catalysed by succinate dehydrogenase flavoprotein subunit: HH214_12330; succinate dehydrogenase iron-sulfur subunit: HH214_12335; succinate dehydrogenase cytochrome b subunit: HH214_12325.
  Pyruvate => (S)-2-Acetolactate. (S)-2-Acetolactate + CO2 <=> 2 Pyruvate (R00226, EC 2.2.1.6). Catalysed by acetolactate synthase I/II/III large subunit: ilvB (HH214_14035); acetolactate synthase I/III small subunit: ilvN (HH214_14030).
